# 16 > 5 > 1 > 3 > 3

Organism: Solanum tuberosum
Source: MapMan bin assignment (Mercator4 v7, UniTato)

Genes assigned to this bin (2):
- Soltu.DM.01G034440
- Soltu.DM.05G019750

Identifier: 16.5.1.3.3
Parent bin: RNA homeostasis > mRNA silencing > miRNA pathway > miRNA degradation
